Pathway: Riboflavin metabolism - Christiangramia sp. OXR-203
KEGG pathway chrn00740
Organism: Christiangramia sp. OXR-203 (Prokaryotes > Bacteria > Bacteroidota > Christiangramia)
Projected from a reference pathway through KEGG orthologs, so not all of it need apply to this organism.
Only part of this genome's gene assignments is listed here.
Class: Metabolism > Metabolism of cofactors and vitamins

[Reactions]
GTP => 2,5-Diamino-6-(5-phospho-D-ribosylamino)pyrimidin-4(3H)-one. GTP + 4 H2O <=> Formate + 2,5-Diamino-6-(5-phospho-D-ribosylamino)pyrimidin-4(3H)-one + 2 Orthophosphate (R00425, EC 3.5.4.25). Catalysed by 3,4-dihydroxy 2-butanone 4-phosphate synthase / GTP cyclohydrolase II: ribB (T8I65_05050).
D-Ribulose 5-phosphate => L-3,4-Dihydroxybutan-2-one 4-phosphate. D-Ribulose 5-phosphate <=> L-3,4-Dihydroxybutan-2-one 4-phosphate + Formate (R07281, EC 4.1.99.12). Catalysed by 3,4-dihydroxy 2-butanone 4-phosphate synthase / GTP cyclohydrolase II: ribB.
